Nucleotide salvage pathway in Bacteroides caccae ERR1022460
Subsystem of AGORA2 Bacteroides caccae ERR1022460, a genome-scale metabolic model of Bacteroides caccae ERR1022460, version 2.01. It holds 4 reactions and 3 genes.

1. Adenine Phosphoribosyltransferase, EC 2.4.2.7, 2.4.2.8
   Adenine + 5-Phospho-alpha-D-ribose 1-diphosphate => AMP + Diphosphate  (cytosol)
   Genes: ERR1022460.contigs.RAST.CDS.2750

2. Guanine Phosphoribosyltransferase, EC 2.4.2.22, 2.4.2.7, 2.4.2.8
   Guanine + 5-Phospho-alpha-D-ribose 1-diphosphate => GMP + Diphosphate  (cytosol)
   Genes: ERR1022460.contigs.RAST.CDS.957

3. Hypoxanthine Phosphoribosyltransferase (Hypoxanthine), EC 2.4.2.8
   Hypoxanthine + 5-Phospho-alpha-D-ribose 1-diphosphate => IMP + Diphosphate  (cytosol)
   Genes: ERR1022460.contigs.RAST.CDS.957

4. uracil phosphoribosyltransferase, EC 2.4.2.9
   5-Phospho-alpha-D-ribose 1-diphosphate + uracil => Diphosphate + UMP  (cytosol)
   Genes: unknown gene and ERR1022460.contigs.RAST.CDS.3817

Genes: ERR1022460.contigs.RAST.CDS.2750, ERR1022460.contigs.RAST.CDS.957, ERR1022460.contigs.RAST.CDS.3817